Citrate cycle (TCA cycle) - Rhizobium laguerreae
KEGG pathway rlw00020
Organism: Rhizobium laguerreae (Prokaryotes > Bacteria > Alphaproteobacteria > Rhizobium)
Genes are placed on KEGG's reference pathway by orthology. The organism may not use every step.
Class: Metabolism > Carbohydrate metabolism

The citrate cycle (TCA cycle, Krebs cycle) is an important aerobic pathway for the final steps of the oxidation of carbohydrates and fatty acids. The cycle starts with acetyl-CoA, the activated form of acetate, derived from glycolysis and pyruvate oxidation for carbohydrates and from beta oxidation of fatty acids. The two-carbon acetyl group in acetyl-CoA is transferred to the four-carbon compound of oxaloacetate to form the six-carbon compound of citrate. In a series of reactions two carbons in citrate are oxidized to CO2 and the reaction pathway supplies NADH for use in the oxidative phosphorylation and other metabolic processes. The pathway also supplies important precursor metabolites including 2-oxoglutarate. At the end of the cycle the remaining four-carbon part is transformed back to oxaloacetate. According to the genome sequence data, many organisms seem to lack genes for the full cycle, but contain genes for specific segments.

Citrate cycle (TCA cycle, Krebs cycle) (module M00009, complete in this genome):
(1) Acetyl-CoA + Oxaloacetate <=> Citrate. Citrate + CoA <=> Acetyl-CoA + H2O + Oxaloacetate (R00351, EC 2.3.3.1). Catalysed by citrate synthase: gltA (RlegWSM1455_08945), RlegWSM1455_10270, RlegWSM1455_10275.
(2) Citrate <=> Isocitrate. Citrate <=> cis-Aconitate + H2O (R01325, EC 4.2.1.3). Catalysed by aconitate hydratase: acnA (RlegWSM1455_20365). Then: Isocitrate <=> cis-Aconitate + H2O (R01900, EC 4.2.1.3). Catalysed by aconitate hydratase: acnA. Alternatively: Citrate <=> Isocitrate (R01324, EC 4.2.1.3). Catalysed by aconitate hydratase: acnA.
(3) Isocitrate => 2-Oxoglutarate. Isocitrate + NADP+ <=> Oxalosuccinate + NADPH + H+ (R01899, EC 1.1.1.42). Catalysed by isocitrate dehydrogenase: RlegWSM1455_10915. Then: Oxalosuccinate <=> 2-Oxoglutarate + CO2 (R00268, EC 1.1.1.42). Catalysed by isocitrate dehydrogenase: RlegWSM1455_10915. Alternatively: Isocitrate + NADP+ <=> 2-Oxoglutarate + CO2 + NADPH + H+ (R00267, EC 1.1.1.42). Catalysed by isocitrate dehydrogenase: RlegWSM1455_10915.
(4) 2-Oxoglutarate + Enzyme N6-(lipoyl)lysine => [Dihydrolipoyllysine-residue succinyltransferase] S-succinyldihydrolipoyllysine. 2-Oxoglutarate + Thiamin diphosphate <=> 3-Carboxy-1-hydroxypropyl-ThPP + CO2 (R00621, EC 1.2.4.2). Catalysed by 2-oxoglutarate dehydrogenase E1 component: RlegWSM1455_20035. Then: 3-Carboxy-1-hydroxypropyl-ThPP + Enzyme N6-(lipoyl)lysine <=> [Dihydrolipoyllysine-residue succinyltransferase] S-succinyldihydrolipoyllysine + Thiamin diphosphate (R03316, EC 1.2.4.2). Catalysed by 2-oxoglutarate dehydrogenase E1 component: RlegWSM1455_20035. Alternatively: 2-Oxoglutarate + Enzyme N6-(lipoyl)lysine <=> [Dihydrolipoyllysine-residue succinyltransferase] S-succinyldihydrolipoyllysine + CO2 (R01700, EC 1.2.4.2). Catalysed by 2-oxoglutarate dehydrogenase E1 component: RlegWSM1455_20035.
(5) [Dihydrolipoyllysine-residue succinyltransferase] S-succinyldihydrolipoyllysine <=> Succinyl-CoA + Enzyme N6-(dihydrolipoyl)lysine. Succinyl-CoA + Enzyme N6-(dihydrolipoyl)lysine <=> CoA + [Dihydrolipoyllysine-residue succinyltransferase] S-succinyldihydrolipoyllysine (R02570, EC 2.3.1.61). Catalysed by 2-oxoglutarate dehydrogenase E2 component (dihydrolipoamide succinyltransferase): odhB (RlegWSM1455_20025).
(6) Enzyme N6-(dihydrolipoyl)lysine <=> Enzyme N6-(lipoyl)lysine. Enzyme N6-(dihydrolipoyl)lysine + NAD+ <=> Enzyme N6-(lipoyl)lysine + NADH + H+ (R07618, EC 1.8.1.4). Catalysed by dihydrolipoyl dehydrogenase: lpdA (RlegWSM1455_20005), lpdA (RlegWSM1455_33320), lpdA (RlegWSM1455_09005).
(7) Succinyl-CoA <=> Succinate. ATP + Succinate + CoA <=> ADP + Orthophosphate + Succinyl-CoA (R00405, EC 6.2.1.5). Catalysed by succinyl-CoA synthetase alpha subunit: sucD (RlegWSM1455_20040); succinyl-CoA synthetase beta subunit: sucC (RlegWSM1455_20045).
(8) Succinate <=> Fumarate. Quinone + Succinate <=> Hydroquinone + Fumarate (R02164, EC 1.3.5.1). Catalysed by succinate dehydrogenase flavoprotein subunit: sdhA (RlegWSM1455_20070); succinate dehydrogenase iron-sulfur subunit: RlegWSM1455_20065; succinate dehydrogenase cytochrome b subunit: sdhC (RlegWSM1455_20080); succinate dehydrogenase membrane anchor subunit: sdhD (RlegWSM1455_20075).
(9) Fumarate <=> (S)-Malate. (S)-Malate <=> Fumarate + H2O (R01082, EC 4.2.1.2). Catalysed by fumarate hydratase, class I: RlegWSM1455_11255; fumarate hydratase, class II: fumC (RlegWSM1455_11245).
(10) (S)-Malate <=> Oxaloacetate. (S)-Malate + NAD+ <=> Oxaloacetate + NADH + H+ (R00342, EC 1.1.1.37). Catalysed by malate dehydrogenase: mdh (RlegWSM1455_20050).

Pyruvate oxidation, pyruvate => acetyl-CoA (module M00307, complete in this genome):
(1) Pyruvate + Thiamin diphosphate => 2-(alpha-Hydroxyethyl)thiamine diphosphate. Pyruvate + Thiamin diphosphate <=> 2-(alpha-Hydroxyethyl)thiamine diphosphate + CO2 (R00014, EC 1.2.4.1). Catalysed by pyruvate dehydrogenase E1 component subunit alpha: pdhA (RlegWSM1455_08980); pyruvate dehydrogenase E1 component subunit beta: RlegWSM1455_08985.
(2) 2-(alpha-Hydroxyethyl)thiamine diphosphate + Enzyme N6-(lipoyl)lysine <=> [Dihydrolipoyllysine-residue acetyltransferase] S-acetyldihydrolipoyllysine + Thiamin diphosphate (R03270, EC 1.2.4.1). Catalysed by pyruvate dehydrogenase E1 component subunit alpha: pdhA; pyruvate dehydrogenase E1 component subunit beta: RlegWSM1455_08985.
(3) [Dihydrolipoyllysine-residue acetyltransferase] S-acetyldihydrolipoyllysine <=> Acetyl-CoA + Enzyme N6-(dihydrolipoyl)lysine. Acetyl-CoA + Enzyme N6-(dihydrolipoyl)lysine <=> CoA + [Dihydrolipoyllysine-residue acetyltransferase] S-acetyldihydrolipoyllysine (R02569, EC 2.3.1.12). Catalysed by pyruvate dehydrogenase E2 component (dihydrolipoyllysine-residue acetyltransferase): RlegWSM1455_08990.
  Alternative to steps 1-3: Pyruvate => Acetyl-CoA. Pyruvate + CoA + NAD+ <=> Acetyl-CoA + CO2 + NADH + H+ (R00209, EC 1.2.1.104). Catalysed by pyruvate dehydrogenase E1 component subunit alpha: pdhA; pyruvate dehydrogenase E1 component subunit beta: RlegWSM1455_08985; dihydrolipoyl dehydrogenase: lpdA; pyruvate dehydrogenase E2 component (dihydrolipoyllysine-residue acetyltransferase): RlegWSM1455_08990.
(4) Enzyme N6-(dihydrolipoyl)lysine <=> Enzyme N6-(lipoyl)lysine. Reaction R07618 (lpdA), as in step 6 of module M00009.

Further reactions:
  Oxaloacetate => Phosphoenolpyruvate. ATP + Oxaloacetate <=> ADP + Phosphoenolpyruvate + CO2 (R00341, EC 4.1.1.49). Catalysed by phosphoenolpyruvate carboxykinase (ATP): RlegWSM1455_21550.
  Pyruvate => Oxaloacetate. ATP + Pyruvate + HCO3- <=> ADP + Orthophosphate + Oxaloacetate (R00344, EC 6.4.1.1). Catalysed by pyruvate carboxylase: pyc (RlegWSM1455_20910).

Compounds on the reference map, across all species:
Pyruvate; Acetyl-CoA; 2-Oxoglutarate; Oxaloacetate; Succinate; Thiamin diphosphate; Phosphoenolpyruvate; Succinyl-CoA; Fumarate; (S)-Malate; Citrate; Isocitrate; cis-Aconitate; 2-(alpha-Hydroxyethyl)thiamine diphosphate; Oxalosuccinate; 3-Carboxy-1-hydroxypropyl-ThPP; Enzyme N6-(lipoyl)lysine; Enzyme N6-(dihydrolipoyl)lysine; [Dihydrolipoyllysine-residue succinyltransferase] S-succinyldihydrolipoyllysine; [Dihydrolipoyllysine-residue acetyltransferase] S-acetyldihydrolipoyllysine

Modules complete in this genome:
  Citrate cycle, first carbon oxidation, oxaloacetate => 2-oxoglutarate (M00010)
  Citrate cycle, second carbon oxidation, 2-oxoglutarate => oxaloacetate (M00011)
  Citrate cycle (TCA cycle, Krebs cycle) (M00009)
  Pyruvate oxidation, pyruvate => acetyl-CoA (M00307)

Related pathways:
  Glycolysis / Gluconeogenesis; Ascorbate and aldarate metabolism; Fatty acid biosynthesis; Fatty acid degradation; Oxidative phosphorylation; Arginine biosynthesis; Alanine, aspartate and glutamate metabolism; Valine, leucine and isoleucine degradation; Tyrosine metabolism; D-Amino acid metabolism; Glyoxylate and dicarboxylate metabolism
